# Photosynthesis > photophosphorylation > linear electron flow > ferredoxin-NADP reductase (FNR) activity

Organism: Lactuca sativa
Source: MapMan bin assignment (PLAZA 5.0)

Photosynthesis > photophosphorylation > linear electron flow > ferredoxin-NADP reductase (FNR) activity > ferredoxin-NADP oxidoreductase (1):
- Lsat_1_v5_gn_3_73300

Photosynthesis > photophosphorylation > linear electron flow > ferredoxin-NADP reductase (FNR) activity > FNR membrane-tethering (2):
- Lsat_1_v5_gn_3_139620
- Lsat_1_v5_gn_7_89860

Identifier: 1.1.5.2
Parent bin: Photosynthesis > photophosphorylation > linear electron flow
Child terms with annotated genes: Photosynthesis > photophosphorylation > linear electron flow > ferredoxin-NADP reductase (FNR) activity > ferredoxin-NADP oxidoreductase (1); Photosynthesis > photophosphorylation > linear electron flow > ferredoxin-NADP reductase (FNR) activity > FNR membrane-tethering (2)
